Organism: Vreelandella sedimenti. Proteins placed by automatic annotation (unreviewed entries).

Sub-pathway: IMP from 5-formamido-1-(5-phospho-D-ribosyl)imidazole-4-carboxamide
Step 1 of 1: IMP cyclohydrolase (EC 3.5.4.10); phosphoribosylaminoimidazolecarboxamide formyltransferase (EC 2.1.2.3). Genes: purH (HZU72_10735, A0A7Z0N762)
  IMP + H2O = 5-formamido-1-(5-phospho-D-ribosyl)imidazole-4-carboxamide [RHEA:18445]
  (6R)-10-formyltetrahydrofolate + 5-amino-1-(5-phospho-beta-D-ribosyl)imidazole-4-carboxamide = 5-formamido-1-(5-phospho-D-ribosyl)imidazole-4-carboxamide + (6S)-5,6,7,8-tetrahydrofolate [RHEA:22192]

Sub-pathway: N(1)-(5-phospho-D-ribosyl)glycinamide from 5-phospho-alpha-D-ribose 1-diphosphate
Step 1 of 2: amidophosphoribosyltransferase (EC 2.4.2.14). Genes: purF (HZU72_20045, A0A7Z0NAL9)
  5-phospho-beta-D-ribosylamine + L-glutamate + diphosphate = 5-phospho-alpha-D-ribose 1-diphosphate + L-glutamine + H2O [RHEA:14905]
Step 2 of 2: phosphoribosylamine--glycine ligase (EC 6.3.4.13). Genes: purD (HZU72_07650, A0A7Z0N618)
  5-phospho-beta-D-ribosylamine + glycine + ATP = N(1)-(5-phospho-beta-D-ribosyl)glycinamide + ADP + phosphate + H(+) [RHEA:17453]

Sub-pathway: N(2)-formyl-N(1)-(5-phospho-D-ribosyl)glycinamide from N(1)-(5-phospho-D-ribosyl)glycinamide (10-formyl THF route)
Step 1 of 1: phosphoribosylglycinamide formyltransferase 1 (EC 2.1.2.2). Genes: purN (HZU72_19975, A0A7Z0NAW7)
  N(1)-(5-phospho-beta-D-ribosyl)glycinamide + (6R)-10-formyltetrahydrofolate = N(2)-formyl-N(1)-(5-phospho-beta-D-ribosyl)glycinamide + (6S)-5,6,7,8-tetrahydrofolate + H(+) [RHEA:15053]

Sub-pathway: 5-amino-1-(5-phospho-D-ribosyl)imidazole from N(2)-formyl-N(1)-(5-phospho-D-ribosyl)glycinamide
Step 1 of 2: phosphoribosylformylglycinamidine synthase (EC 6.3.5.3). Genes: purL (HZU72_18640, A0A7Z0NA61)
  N(2)-formyl-N(1)-(5-phospho-beta-D-ribosyl)glycinamide + L-glutamine + ATP + H2O = 2-formamido-N(1)-(5-O-phospho-beta-D-ribosyl)acetamidine + L-glutamate + ADP + phosphate + H(+) [RHEA:17129]
Step 2 of 2: phosphoribosylformylglycinamidine cyclo-ligase (EC 6.3.3.1). Genes: purM (HZU72_19970, A0A7Z0NAL2)
  2-formamido-N(1)-(5-O-phospho-beta-D-ribosyl)acetamidine + ATP = 5-amino-1-(5-phospho-beta-D-ribosyl)imidazole + ADP + phosphate + H(+) [RHEA:23032]

Sub-pathway: 5-amino-1-(5-phospho-D-ribosyl)imidazole-4-carboxylate from 5-amino-1-(5-phospho-D-ribosyl)imidazole (N5-CAIR route)
Step 1 of 2: 5-(carboxyamino)imidazole ribonucleotide synthase (EC 6.3.4.18). Genes: purK (HZU72_07335, A0A7Z0N5Z7)
  5-amino-1-(5-phospho-beta-D-ribosyl)imidazole + hydrogencarbonate + ATP = 5-carboxyamino-1-(5-phospho-D-ribosyl)imidazole + ADP + phosphate + 2 H(+) [RHEA:19317]
Step 2 of 2: 5-(carboxyamino)imidazole ribonucleotide mutase (EC 5.4.99.18). Genes: purE (HZU72_07330, A0A7Z0N5X8)
  5-carboxyamino-1-(5-phospho-D-ribosyl)imidazole + H(+) = 5-amino-1-(5-phospho-D-ribosyl)imidazole-4-carboxylate [RHEA:13193]

Sub-pathway: 5-amino-1-(5-phospho-D-ribosyl)imidazole-4-carboxamide from 5-amino-1-(5-phospho-D-ribosyl)imidazole-4-carboxylate
Step 1 of 2: phosphoribosylaminoimidazolesuccinocarboxamide synthase (EC 6.3.2.6). Genes: purC (HZU72_18565, A0A7Z0NAG6)
  5-amino-1-(5-phospho-D-ribosyl)imidazole-4-carboxylate + L-aspartate + ATP = (2S)-2-[5-amino-1-(5-phospho-beta-D-ribosyl)imidazole-4-carboxamido]succinate + ADP + phosphate + 2 H(+) [RHEA:22628]
Step 2 of 2: adenylosuccinate lyase (EC 4.3.2.2). Genes: purB (HZU72_19120, A0A7Z0NAC1)
  N(6)-(1,2-dicarboxyethyl)-AMP = fumarate + AMP [RHEA:16853]
  (2S)-2-[5-amino-1-(5-phospho-beta-D-ribosyl)imidazole-4-carboxamido]succinate = 5-amino-1-(5-phospho-beta-D-ribosyl)imidazole-4-carboxamide + fumarate [RHEA:23920]

Sub-pathway: formate from 10-formyl-5,6,7,8-tetrahydrofolate
Step 1 of 1: formyltetrahydrofolate deformylase (EC 3.5.1.10). Genes: purU (HZU72_00230, A0A7Z0N3P0), purU (HZU72_19855, A0A7Z0NB92)
  (6R)-10-formyltetrahydrofolate + H2O = (6S)-5,6,7,8-tetrahydrofolate + formate + H(+) [RHEA:19833]

Pathway: IMP biosynthesis via de novo pathway (purine metabolism) in Vreelandella sedimenti.
